Organism: Nonlabens spongiae. Proteins placed by automatic annotation (unreviewed entries).

Sub-pathway: L-homocysteine from S-adenosyl-L-homocysteine
Step 1 of 1: adenosylhomocysteinase (EC 3.13.2.1). Genes: ahcY (BST97_10865, A0A1W6MLQ5)
  S-adenosyl-L-homocysteine + H2O = L-homocysteine + adenosine [RHEA:21708]

Pathway: L-homocysteine biosynthesis (amino-acid biosynthesis) in Nonlabens spongiae.
